L-valine biosynthesis in Richelia intracellularis HH01

Class: Amino-acid biosynthesis. Proteins placed by automatic annotation (unreviewed entries).

Sub-pathway: L-valine from pyruvate
Step 1 of 4: acetolactate synthase (EC 2.2.1.6). Genes: RINTHH_560 (M1X4I3), RINTHH_16860 (M1X637)
  2 pyruvate + H(+) = (2S)-2-acetolactate + CO2 [RHEA:25249]
Step 2 of 4: ketol-acid reductoisomerase (NADP(+)) (EC 1.1.1.86); ketol-acid reductoisomerase [NAD(P)(+)] (EC 1.1.1.383). Genes: ilvC (RINTHH_12350, M1X2T6)
  (2R)-2,3-dihydroxy-3-methylbutanoate + NADP(+) = (2S)-2-acetolactate + NADPH + H(+) [RHEA:22068]
  (2R,3R)-2,3-dihydroxy-3-methylpentanoate + NADP(+) = (S)-2-ethyl-2-hydroxy-3-oxobutanoate + NADPH + H(+) [RHEA:13493]
Step 3 of 4: dihydroxy-acid dehydratase (EC 4.2.1.9). Genes: ilvD (RINTHH_7540, M1WRF6)
  (2R)-2,3-dihydroxy-3-methylbutanoate = 3-methyl-2-oxobutanoate + H2O [RHEA:24809]
  (2R,3R)-2,3-dihydroxy-3-methylpentanoate = (S)-3-methyl-2-oxopentanoate + H2O [RHEA:27694]
